Pathway: Ubiquinone and other terpenoid-quinone biosynthesis - Snodgrassella alvi
KEGG pathway salv00130
Organism: Snodgrassella alvi (Prokaryotes > Bacteria > Betaproteobacteria > Snodgrassella)
Derived from the reference map by orthology, which does not show that the pathway is active here.
Only part of this genome's gene assignments is listed here.
Class: Metabolism > Metabolism of cofactors and vitamins

Ubiquinone biosynthesis, O2-independent, prokaryotes, chorismate (+ polyprenyl-PP) => ubiquinol (module M00989, partly present)
(1) Chorismate <=> 4-Hydroxybenzoate. Reaction R01302.
(2) 4-Hydroxybenzoate + all-trans-Polyprenyl diphosphate => 4-Hydroxy-3-polyprenylbenzoate. all-trans-Polyprenyl diphosphate + 4-Hydroxybenzoate <=> 4-Hydroxy-3-polyprenylbenzoate + Diphosphate (R05000, EC 2.5.1.39). Catalysed by 4-hydroxybenzoate polyprenyltransferase: SALWKB2_1174.
(3) 4-Hydroxy-3-polyprenylbenzoate => 2-Polyprenylphenol. 2-Polyprenylphenol + CO2 <=> 4-Hydroxy-3-polyprenylbenzoate (R04985, EC 4.1.1.98). Catalysed by 4-hydroxy-3-polyprenylbenzoate decarboxylase: SALWKB2_1095; flavin prenyltransferase: SALWKB2_0591.
(4) 2-Polyprenylphenol => 2-Polyprenyl-6-hydroxyphenol. 2-Polyprenylphenol + Prephenate + Acceptor <=> 2-Polyprenyl-6-hydroxyphenol + Phenylpyruvate + CO2 + Reduced acceptor (R13439, EC 1.97.1.15). Catalysed by 2-(all-trans-polyprenyl)phenol 6-hydroxylase (prephenate) UbiU: SALWKB2_1914; 2-(all-trans-polyprenyl)phenol 6-hydroxylase (prephenate) UbiV: SALWKB2_1913.
(5) 2-Polyprenyl-6-hydroxyphenol => 2-Polyprenyl-6-methoxyphenol. 2-Polyprenyl-6-hydroxyphenol + S-Adenosyl-L-methionine <=> 2-Polyprenyl-6-methoxyphenol + S-Adenosyl-L-homocysteine (R08769, EC 2.1.1.222). Catalysed by 2-polyprenyl-6-hydroxyphenyl methylase / 3-demethylubiquinone-9 3-methyltransferase: SALWKB2_1911.
(6) 2-Polyprenyl-6-methoxyphenol => 2-Methoxy-6-all-trans-polyprenyl-1,4-benzoquinol. 2-Polyprenyl-6-methoxyphenol + Prephenate + Acceptor <=> 2-Methoxy-6-all-trans-polyprenyl-1,4-benzoquinol + Phenylpyruvate + CO2 + Reduced acceptor (R13440, EC 1.97.1.15). Catalysed by 2-(all-trans-polyprenyl)phenol 6-hydroxylase (prephenate) UbiU: SALWKB2_1914; 2-(all-trans-polyprenyl)phenol 6-hydroxylase (prephenate) UbiV: SALWKB2_1913.
(7) 2-Methoxy-6-all-trans-polyprenyl-1,4-benzoquinol => 5-Methoxy-2-methyl-3-(all-trans-polyprenyl)benzene-1,4-diol. S-Adenosyl-L-methionine + 2-Methoxy-6-all-trans-polyprenyl-1,4-benzoquinol <=> S-Adenosyl-L-homocysteine + 5-Methoxy-2-methyl-3-(all-trans-polyprenyl)benzene-1,4-diol (R09737, EC 2.1.1.201). Catalysed by demethylmenaquinone methyltransferase / 2-methoxy-6-polyprenyl-1,4-benzoquinol methylase: SALWKB2_1336.
(8) 5-Methoxy-2-methyl-3-(all-trans-polyprenyl)benzene-1,4-diol => 3-Demethylubiquinol. 5-Methoxy-2-methyl-3-(all-trans-polyprenyl)benzene-1,4-diol + Prephenate + Acceptor <=> 3-Demethylubiquinol + Phenylpyruvate + CO2 + Reduced acceptor (R13441, EC 1.97.1.15). Catalysed by 2-(all-trans-polyprenyl)phenol 6-hydroxylase (prephenate) UbiU: SALWKB2_1914; 2-(all-trans-polyprenyl)phenol 6-hydroxylase (prephenate) UbiV: SALWKB2_1913.
(9) 3-Demethylubiquinol => Ubiquinol. S-Adenosyl-L-methionine + 3-Demethylubiquinol <=> S-Adenosyl-L-homocysteine + Ubiquinol (R12657, EC 2.1.1.64). Catalysed by 2-polyprenyl-6-hydroxyphenyl methylase / 3-demethylubiquinone-9 3-methyltransferase: SALWKB2_1911.

Ubiquinone biosynthesis, prokaryotes, chorismate (+ polyprenyl-PP) => ubiquinol (module M00117, partly present)
(1) Chorismate <=> 4-Hydroxybenzoate. Reaction R01302.
(2) 4-Hydroxybenzoate + all-trans-Polyprenyl diphosphate => 4-Hydroxy-3-polyprenylbenzoate. Reaction R05000 (SALWKB2_1174), as in step 2 of module M00989.
(3) 4-Hydroxy-3-polyprenylbenzoate => 2-Polyprenylphenol. Reaction R04985 (SALWKB2_1095, SALWKB2_0591), as in step 3 of module M00989.
(4) 2-Polyprenylphenol => 2-Polyprenyl-6-hydroxyphenol. 2-Polyprenylphenol + NADPH + H+ + Oxygen <=> 2-Polyprenyl-6-hydroxyphenol + NADP+ + H2O (R08768, EC 1.14.13.240). Catalysed by 2-polyprenylphenol 6-hydroxylase: SALWKB2_1437.
(5) 2-Polyprenyl-6-hydroxyphenol => 2-Polyprenyl-6-methoxyphenol. Reaction R08769 (SALWKB2_1911), as in step 5 of module M00989.
(6) 2-Polyprenyl-6-methoxyphenol => 2-Methoxy-6-all-trans-polyprenyl-1,4-benzoquinol. 2-Polyprenyl-6-methoxyphenol + Oxygen <=> 2-Methoxy-6-all-trans-polyprenyl-1,4-benzoquinol + H2O (R12658, EC 1.14.13.-). Catalysed by 2-octaprenyl-6-methoxyphenol hydroxylase: SALWKB2_1438.
(7) 2-Methoxy-6-all-trans-polyprenyl-1,4-benzoquinol => 5-Methoxy-2-methyl-3-(all-trans-polyprenyl)benzene-1,4-diol. Reaction R09737 (SALWKB2_1336), as in step 7 of module M00989.
(8) 5-Methoxy-2-methyl-3-(all-trans-polyprenyl)benzene-1,4-diol => 3-Demethylubiquinol. Reaction R12067.
(9) 3-Demethylubiquinol => Ubiquinol. Reaction R12657 (SALWKB2_1911), as in step 9 of module M00989.

Further reactions
  Chorismate <=> Isochorismate (R01717, EC 5.4.4.2). Catalysed by isochorismate synthase: SALWKB2_2022.
  Demethylmenaquinol => Menaquinol. Demethylmenaquinol + S-Adenosyl-L-methionine <=> Menaquinol + S-Adenosyl-L-homocysteine (R09736, EC 2.1.1.163). Catalysed by demethylmenaquinone methyltransferase / 2-methoxy-6-polyprenyl-1,4-benzoquinol methylase: SALWKB2_1336.
  Phylloquinone => Phylloquinol. Phylloquinone + NADH + H+ <=> Phylloquinol + NAD+ (R03816, EC 1.6.5.2). Catalysed by NAD(P)H dehydrogenase (quinone): SALWKB2_1325, SALWKB2_1975.
  Menaquinone => Menaquinol. Menaquinone + H+ + NADH <=> Menaquinol + NAD+ (R02964, EC 1.6.5.2). Catalysed by NAD(P)H dehydrogenase (quinone): SALWKB2_1325, SALWKB2_1975.
  2-Polyprenyl-6-methoxyphenol + Oxygen <=> 2-Polyprenyl-6-methoxy-1,4-benzoquinone + H2O (R08773, EC 1.14.13.-). Catalysed by 2-octaprenyl-6-methoxyphenol hydroxylase: SALWKB2_1438.
  2-Polyprenyl-6-methoxy-1,4-benzoquinone + S-Adenosyl-L-methionine <=> 2-Polyprenyl-3-methyl-6-methoxy-1,4-benzoquinone + S-Adenosyl-L-homocysteine (R08774). Catalysed by demethylmenaquinone methyltransferase / 2-methoxy-6-polyprenyl-1,4-benzoquinol methylase: SALWKB2_1336.
